# Caprolactam degradation - Paroceanicella profunda
KEGG pathway ppru00930
Organism: Paroceanicella profunda (Prokaryotes > Bacteria > Alphaproteobacteria > Paroceanicella)
The steps and any description are KEGG's general ones. This genome's genes are matched to them by orthology.
Class: Metabolism > Xenobiotics biodegradation and metabolism

## Reactions
* epsilon-Caprolactone => 6-Hydroxyhexanoic acid. epsilon-Caprolactone + H2O <=> 6-Hydroxyhexanoic acid (R03751, EC 3.1.1.17). Catalysed by gluconolactonase: FDP22_21505.
* 5-Carboxy-2-pentenoyl-CoA => (3S)-3-Hydroxyadipyl-CoA. 5-Carboxy-2-pentenoyl-CoA + H2O <=> (3S)-3-Hydroxyadipyl-CoA (R06942, EC 4.2.1.17). Catalysed by 3-hydroxyacyl-CoA dehydrogenase / enoyl-CoA hydratase / 3-hydroxybutyryl-CoA epimerase: FDP22_10985.
* (3S)-3-Hydroxyadipyl-CoA => 3-Oxoadipyl-CoA. (3S)-3-Hydroxyadipyl-CoA + NAD+ <=> 3-Oxoadipyl-CoA + NADH + H+ (R06941, EC 1.1.1.35). Catalysed by 3-hydroxyacyl-CoA dehydrogenase / enoyl-CoA hydratase / 3-hydroxybutyryl-CoA epimerase: FDP22_10985.
* Cyclohexyl isocyanide => N-Cyclohexylformamide. N-Cyclohexylformamide <=> Cyclohexyl isocyanide + H2O (R05771, EC 4.2.1.103). Catalysed by cyclohexyl-isocyanide hydratase: FDP22_01840.
